A KEGG organism pathway
Organism: Flavobacterium panici (Prokaryotes > Bacteria > Bacteroidota > Flavobacterium)
Derived from the reference map by orthology, which does not show that the pathway is active here.

Reaction sequence 1
Step 1: Nitrate => Nitrite. Nitrite + H2O + 2 Oxidized ferredoxin <=> Nitrate + 2 Reduced ferredoxin (R00791, EC 1.7.7.2). Catalysed by ferredoxin-nitrate reductase: NLJ00_22605. Alternatively: Nitrite + Acceptor + H2O <=> Nitrate + Reduced acceptor (R00798, EC 1.7.99.-). Catalysed by assimilatory nitrate reductase catalytic subunit: NLJ00_22680.
Step 2: Nitrite => Ammonia. Ammonia + 3 NAD+ + 2 H2O <=> Nitrite + 3 NADH + 3 H+ (R00787, EC 1.7.1.15). Catalysed by nitrite reductase (NADH) large subunit: nirB (NLJ00_22530); nitrite reductase (NADH) small subunit: nirD (NLJ00_22535).

Further reactions
- Nitrite => Nitric oxide. Nitric oxide + H2O + Ferricytochrome c <=> Nitrite + Ferrocytochrome c + H+ (R00783, EC 1.7.2.1). Catalysed by nitrite reductase (NO-forming): nirK (NLJ00_12985).
- Nitrite => Nitric oxide. Nitric oxide + H2O + Oxidized azurin <=> Nitrite + Reduced azurin + H+ (R00785, EC 1.7.2.1). Catalysed by nitrite reductase (NO-forming): nirK.
- Ammonia => L-Glutamine. ATP + L-Glutamate + Ammonia <=> ADP + Orthophosphate + L-Glutamine (R00253, EC 6.3.1.2). Catalysed by glutamine synthetase: NLJ00_12620, NLJ00_12625.
- L-Glutamate <=> Ammonia. L-Glutamate + NAD+ + H2O <=> 2-Oxoglutarate + Ammonia + NADH + H+ (R00243, EC 1.4.1.3). Catalysed by glutamate dehydrogenase (NAD(P)+): NLJ00_21320.
- L-Glutamate <=> Ammonia. L-Glutamate + NADP+ + H2O <=> 2-Oxoglutarate + Ammonia + NADPH + H+ (R00248, EC 1.4.1.13, 1.4.1.3, 1.4.1.4). Catalysed by glutamate dehydrogenase (NAD(P)+): NLJ00_21320; glutamate dehydrogenase (NADP+): gdhA (NLJ00_03910); glutamate synthase (NADPH) large chain: gltB (NLJ00_11715); glutamate synthase (NADPH) small chain: NLJ00_11710.
- L-Glutamine => L-Glutamate. 2 L-Glutamate + NADP+ <=> L-Glutamine + 2-Oxoglutarate + NADPH + H+ (R00114, EC 1.4.1.13). Catalysed by glutamate synthase (NADPH) large chain: gltB; glutamate synthase (NADPH) small chain: NLJ00_11710.
- CO2 => HCO3-. HCO3- + H+ <=> CO2 + H2O (R10092, EC 4.2.1.1). Catalysed by carbonic anhydrase: can (NLJ00_23375).
- 2-Nitropropane => Nitrite. Ethylnitronate + Oxygen + Reduced FMN <=> Acetaldehyde + Nitrite + FMN + H2O (R00025, EC 1.13.12.16). Catalysed by nitronate monooxygenase: NLJ00_19860.

Other genes on the map
- NLJ00_22560: MFS transporter [K02575]
- NLJ00_22690: MFS transporter [K02575]
- NLJ00_22695: MFS transporter [K02575]

This pathway is Nitrogen metabolism - Flavobacterium panici.
KEGG pathway fpb00910
Class: Metabolism > Energy metabolism
